Organism: Basidiobolus meristosporus CBS 931.73. Proteins placed by automatic annotation (unreviewed entries).

Sub-pathway: acetyl-CoA from acetate
Step 1 of 2: acetate kinase (EC 2.7.2.1). Genes: K493DRAFT_411106 (A0A1Y1XRM4)
  acetate + ATP = acetyl phosphate + ADP [RHEA:11352]

Pathway: acetyl-CoA biosynthesis (metabolic intermediate biosynthesis) in Basidiobolus meristosporus CBS 931.73.
